Phosphonate and phosphinate metabolism - Desmodus rotundus (common vampire bat)
KEGG pathway dro00440
Organism: Desmodus rotundus (common vampire bat) (Eukaryotes > Animals > Mammals > Chiroptera)
Derived from the reference map by orthology, which does not show that the pathway is active here.
Class: Metabolism > Metabolism of other amino acids

Natural products containing carbon-phosphorous bonds, so-called C-P compounds, are derivatives of phosphonate and phosphinate with substitution of alkyl group for hydrogen of phosphorus-hydrogen bonds. C-P compounds have been found in many organisms, but only protists and bacteria, mostly Actinobacteria, have biosynthetic capacity. A common reaction in the biosynthetic pathway is C-P bond forming reaction from phosphoenolpyruvate (PEP) to phosphonopyruvate (PnPy) catalyzed by PEP phosphomutase. 2-Aminoethylphosphonate (AEP) is the most abundant C-P compound in the natural world. AEP derivatives include phosphonoprotein, phosphonoglycan, and phosphonolipid. Other known C-P compounds are bioactive substances used in medicine (antibiotics) and agriculture (herbicide) such as fosfomycin, FR-33289, rhizocticin, and bialaphos.

## Reactions
2-Aminoethylphosphonate => CMP-2-aminoethylphosphonate. CTP + 2-Aminoethylphosphonate <=> Diphosphate + CMP-2-aminoethylphosphonate (R04247, EC 2.7.7.14). Catalysed by ethanolamine-phosphate cytidylyltransferase: PCYT2 (112298720).
CMP-2-aminoethylphosphonate => Diacylglyceryl-2-aminoethylphosphonate. CMP-2-aminoethylphosphonate + 1,2-Diacyl-sn-glycerol <=> CMP + Diacylglyceryl-2-aminoethylphosphonate (R04920, EC 2.7.8.1). Catalysed by ethanolaminephosphotransferase: SELENOI (112297766); choline/ethanolamine phosphotransferase: CEPT1 (112313540).
N-Trimethyl-2-aminoethylphosphonate => CMP-N-trimethyl-2-aminoethylphosphonate. CTP + N-Trimethyl-2-aminoethylphosphonate <=> Diphosphate + CMP-N-trimethyl-2-aminoethylphosphonate (R02590, EC 2.7.7.15). Catalysed by choline-phosphate cytidylyltransferase: PCYT1B (112313363), PCYT1A (112320499).
CMP-N-trimethyl-2-aminoethylphosphonate => Diacylglyceryl-N-trimethyl-2-aminoethylphosphonate. CMP-N-trimethyl-2-aminoethylphosphonate + 1,2-Diacyl-sn-glycerol <=> CMP + Diacylglyceryl-N-trimethyl-2-aminoethylphosphonate (R04922, EC 2.7.8.2). Catalysed by diacylglycerol cholinephosphotransferase: CHPT1 (112321764); choline/ethanolamine phosphotransferase: CEPT1.
